S-adenosyl-L-methionine biosynthesis in Notoacmeibacter ruber

Class: Amino-acid biosynthesis. Proteins placed by automatic annotation (unreviewed entries).

Other members. Genes: D8780_00940 (A0A3L7JET9)
